# Cell wall organisation > cellulose > cellulose synthase complex (CSC) > microtubule-dependent CSC insertion > regulatory protein (CMU)

Organism: Eucalyptus grandis
Source: MapMan bin assignment (PLAZA 5.0)

Genes assigned to this bin (4):
LOC104418639 LOC104419263 LOC104422608 LOC104441633

Identifier: 21.1.1.4.3
Parent bin: Cell wall organisation > cellulose > cellulose synthase complex (CSC) > microtubule-dependent CSC insertion
